A KEGG organism pathway
Organism: Corynebacterium camporealensis (Prokaryotes > Bacteria > Actinomycetota > Corynebacterium)
The steps and any description are KEGG's general ones. This genome's genes are matched to them by orthology.

[Reaction sequence 1 (genes listed for only part of it)]
Step 1: Palmitoyl-CoA => trans-Hexadec-2-enoyl-CoA. Palmitoyl-CoA + FAD <=> trans-Hexadec-2-enoyl-CoA + FADH2 (R01279, EC 1.3.3.6). Catalysed by acyl-CoA oxidase: acx (UL81_09715).
Step 2: trans-Hexadec-2-enoyl-CoA <=> (S)-3-Hydroxyhexadecanoyl-CoA. (S)-3-Hydroxyhexadecanoyl-CoA <=> trans-Hexadec-2-enoyl-CoA + H2O (R04738, EC 4.2.1.17). Catalysed by enoyl-CoA hydratase: echA8 (UL81_04015).
Step 3: (S)-3-Hydroxyhexadecanoyl-CoA <=> 3-Oxopalmitoyl-CoA. (S)-3-Hydroxyhexadecanoyl-CoA + NAD+ <=> 3-Oxopalmitoyl-CoA + NADH + H+ (R04737, EC 1.1.1.35). Catalysed by 3-hydroxyacyl-CoA dehydrogenase: UL81_11415.
Step 4: 3-Oxopalmitoyl-CoA <=> Tetradecanoyl-CoA + Acetyl-CoA. Reaction R03991. No gene is listed for this step.
Step 5: Tetradecanoyl-CoA => trans-Tetradec-2-enoyl-CoA. Tetradecanoyl-CoA + FAD <=> trans-Tetradec-2-enoyl-CoA + FADH2 (R03990, EC 1.3.3.6). Catalysed by acyl-CoA oxidase: acx.
Step 6: trans-Tetradec-2-enoyl-CoA <=> (S)-3-Hydroxytetradecanoyl-CoA. (S)-3-Hydroxytetradecanoyl-CoA <=> trans-Tetradec-2-enoyl-CoA + H2O (R04740, EC 4.2.1.17). Catalysed by enoyl-CoA hydratase: echA8.
Step 7: (S)-3-Hydroxytetradecanoyl-CoA <=> 3-Oxotetradecanoyl-CoA. (S)-3-Hydroxytetradecanoyl-CoA + NAD+ <=> 3-Oxotetradecanoyl-CoA + NADH (R04739, EC 1.1.1.35). Catalysed by 3-hydroxyacyl-CoA dehydrogenase: UL81_11415.
Step 8: 3-Oxotetradecanoyl-CoA <=> Lauroyl-CoA + Acetyl-CoA. Reaction R03858. No gene is listed for this step.
Step 9: Lauroyl-CoA => 2-trans-Dodecenoyl-CoA. Lauroyl-CoA + FAD <=> 2-trans-Dodecenoyl-CoA + FADH2 (R03857, EC 1.3.3.6). Catalysed by acyl-CoA oxidase: acx.
Step 10: 2-trans-Dodecenoyl-CoA <=> (S)-3-Hydroxydodecanoyl-CoA. (S)-3-Hydroxydodecanoyl-CoA <=> 2-trans-Dodecenoyl-CoA + H2O (R04170, EC 4.2.1.17). Catalysed by enoyl-CoA hydratase: echA8.
Step 11: (S)-3-Hydroxydodecanoyl-CoA <=> 3-Oxododecanoyl-CoA. (S)-3-Hydroxydodecanoyl-CoA + NAD+ <=> 3-Oxododecanoyl-CoA + NADH + H+ (R04741, EC 1.1.1.35). Catalysed by 3-hydroxyacyl-CoA dehydrogenase: UL81_11415.
Step 12: 3-Oxododecanoyl-CoA <=> Decanoyl-CoA + Acetyl-CoA. Reaction R04742. No gene is listed for this step.
Step 13: Decanoyl-CoA => trans-Dec-2-enoyl-CoA. Decanoyl-CoA + FAD <=> trans-Dec-2-enoyl-CoA + FADH2 (R04754, EC 1.3.3.6). Catalysed by acyl-CoA oxidase: acx.
Step 14: trans-Dec-2-enoyl-CoA <=> (S)-Hydroxydecanoyl-CoA. (S)-Hydroxydecanoyl-CoA <=> trans-Dec-2-enoyl-CoA + H2O (R04744, EC 4.2.1.17). Catalysed by enoyl-CoA hydratase: echA8.
Step 15: (S)-Hydroxydecanoyl-CoA <=> 3-Oxodecanoyl-CoA. (S)-Hydroxydecanoyl-CoA + NAD+ <=> 3-Oxodecanoyl-CoA + NADH + H+ (R04743, EC 1.1.1.35). Catalysed by 3-hydroxyacyl-CoA dehydrogenase: UL81_11415.
Step 16: 3-Oxodecanoyl-CoA <=> Octanoyl-CoA + Acetyl-CoA. Reaction R03778. No gene is listed for this step.
Step 17: Octanoyl-CoA => trans-Oct-2-enoyl-CoA. Octanoyl-CoA + FAD <=> trans-Oct-2-enoyl-CoA + FADH2 (R03777, EC 1.3.3.6). Catalysed by acyl-CoA oxidase: acx.
Step 18: trans-Oct-2-enoyl-CoA <=> (S)-3-Hydroxyoctanoyl-CoA. (S)-3-Hydroxyoctanoyl-CoA <=> trans-Oct-2-enoyl-CoA + H2O (R04746, EC 4.2.1.17). Catalysed by enoyl-CoA hydratase: echA8.
Step 19: (S)-3-Hydroxyoctanoyl-CoA <=> 3-Oxooctanoyl-CoA. (S)-3-Hydroxyoctanoyl-CoA + NAD+ <=> 3-Oxooctanoyl-CoA + NADH + H+ (R04745, EC 1.1.1.35). Catalysed by 3-hydroxyacyl-CoA dehydrogenase: UL81_11415.
Step 20: 3-Oxooctanoyl-CoA <=> Hexanoyl-CoA + Acetyl-CoA. Reaction R04747. No gene is listed for this step.
Step 21: Hexanoyl-CoA => trans-Hex-2-enoyl-CoA. Hexanoyl-CoA + FAD <=> trans-Hex-2-enoyl-CoA + FADH2 (R04751, EC 1.3.3.6). Catalysed by acyl-CoA oxidase: acx.
Step 22: trans-Hex-2-enoyl-CoA <=> (S)-Hydroxyhexanoyl-CoA. (S)-Hydroxyhexanoyl-CoA <=> trans-Hex-2-enoyl-CoA + H2O (R04749, EC 4.2.1.17). Catalysed by enoyl-CoA hydratase: echA8.
Step 23: (S)-Hydroxyhexanoyl-CoA <=> 3-Oxohexanoyl-CoA. (S)-Hydroxyhexanoyl-CoA + NAD+ <=> 3-Oxohexanoyl-CoA + NADH + H+ (R04748, EC 1.1.1.35). Catalysed by 3-hydroxyacyl-CoA dehydrogenase: UL81_11415.
Step 24: 3-Oxohexanoyl-CoA <=> Butanoyl-CoA + Acetyl-CoA. Acetyl-CoA + Butanoyl-CoA <=> CoA + 3-Oxohexanoyl-CoA (R01177, EC 2.3.1.9). Catalysed by acetyl-CoA C-acetyltransferase: UL81_02745, UL81_02985, UL81_04005, fadA2 (UL81_09710), bktB (UL81_11420).
Step 25: Butanoyl-CoA => Crotonoyl-CoA. Butanoyl-CoA + FAD <=> FADH2 + Crotonoyl-CoA (R01175, EC 1.3.3.6). Catalysed by acyl-CoA oxidase: acx.
Step 26: Crotonoyl-CoA <=> (S)-3-Hydroxybutanoyl-CoA. (S)-3-Hydroxybutanoyl-CoA <=> Crotonoyl-CoA + H2O (R03026, EC 4.2.1.17). Catalysed by enoyl-CoA hydratase: echA8.
Step 27: (S)-3-Hydroxybutanoyl-CoA <=> Acetoacetyl-CoA. (S)-3-Hydroxybutanoyl-CoA + NAD+ <=> Acetoacetyl-CoA + NADH + H+ (R01975, EC 1.1.1.35). Catalysed by 3-hydroxyacyl-CoA dehydrogenase: UL81_11415.
Step 28: Acetoacetyl-CoA <=> Acetyl-CoA. 2 Acetyl-CoA <=> CoA + Acetoacetyl-CoA (R00238, EC 2.3.1.9). Catalysed by acetyl-CoA C-acetyltransferase: UL81_02745, UL81_02985, UL81_04005, fadA2, bktB.

[Further reactions]
  Hexadecanoic acid <=> Palmitoyl-CoA. ATP + Hexadecanoic acid + CoA <=> AMP + Palmitoyl-CoA + Diphosphate (R01280, EC 6.2.1.3). Catalysed by long-chain-fatty-acid---CoA ligase: UL81_01250, UL81_01255, UL81_02780, fadD15 (UL81_08555).
  Glutaryl-CoA => Crotonoyl-CoA. Glutaryl-CoA + FAD <=> FADH2 + Crotonoyl-CoA + CO2 (R02487, EC 1.3.8.6). Catalysed by glutaryl-CoA dehydrogenase: UL81_02930, fadE2 (UL81_04035), UL81_04715, UL81_11410.

[Compounds on the reference map, across all species]
CoA; Acetyl-CoA; Aldehyde; Butanoyl-CoA; Palmitoyl-CoA; Fatty acid; Primary alcohol; Acyl-carrier protein; Hexadecanoic acid; Acetoacetyl-CoA; Reduced rubredoxin; Oxidized rubredoxin; Glutarate; Hexadecanal; Glutaryl-CoA; Long-chain fatty acid; 1-Hexadecanol; Crotonoyl-CoA; (S)-3-Hydroxybutanoyl-CoA; Alkane; Lauroyl-CoA; Octanoyl-CoA; Tetradecanoyl-CoA; L-Palmitoylcarnitine; 2-trans-Dodecenoyl-CoA; omega-Hydroxy fatty acid; (R)-3-Hydroxybutanoyl-CoA; alpha-Hydroxy fatty acid; (S)-3-Hydroxyhexadecanoyl-CoA; 3-Oxopalmitoyl-CoA; (S)-3-Hydroxytetradecanoyl-CoA; 3-Oxotetradecanoyl-CoA; (S)-3-Hydroxydodecanoyl-CoA; 3-Oxododecanoyl-CoA; (S)-Hydroxydecanoyl-CoA; 3-Oxodecanoyl-CoA; (S)-3-Hydroxyoctanoyl-CoA; 3-Oxooctanoyl-CoA; (S)-Hydroxyhexanoyl-CoA; 3-Oxohexanoyl-CoA; Hexanoyl-CoA; trans-Hex-2-enoyl-CoA; trans-Hexadec-2-enoyl-CoA; trans-Tetradec-2-enoyl-CoA; Decanoyl-CoA; trans-Dec-2-enoyl-CoA; trans-Oct-2-enoyl-CoA; trans,cis-Lauro-2,6-dienoyl-CoA; cis,cis-3,6-Dodecadienoyl-CoA; Long-chain acyl-[acyl-carrier protein]

Name of this pathway: Fatty acid degradation - Corynebacterium camporealensis
KEGG pathway ccj00071
Class: Metabolism > Lipid metabolism

[Modules complete in this genome]
  beta-Oxidation, acyl-CoA synthesis (M00086)

[Related pathways]
  Citrate cycle (TCA cycle); Fatty acid biosynthesis; Glycerolipid metabolism; Glyoxylate and dicarboxylate metabolism; Butanoate metabolism
